A KEGG organism pathway
Organism: Algibacter luteus (Prokaryotes > Bacteria > Bacteroidota > Algibacter)
Derived from the reference map by orthology, which does not show that the pathway is active here.
Only part of this genome's gene assignments is listed here.

Reactions
Geraniol => Geranial. Geraniol + NADP+ <=> Geranial + NADPH + H+ (R03581, EC 1.1.1.183). Catalysed by alcohol/geraniol dehydrogenase (NADP+): O5O44_06080.
3-Hydroxy-3-(4-methylpent-3-en-1-yl)glutaryl-CoA => 7-Methyl-3-oxo-6-octenoyl-CoA. 3-Hydroxy-3-(4-methylpent-3-en-1-yl)glutaryl-CoA <=> 7-Methyl-3-oxo-6-octenoyl-CoA + Acetate (R08090, EC 4.1.3.4). Catalysed by hydroxymethylglutaryl-CoA lyase: O5O44_06910.
7-Methyl-3-oxo-6-octenoyl-CoA => 5-Methylhex-4-enoyl-CoA. 7-Methyl-3-oxo-6-octenoyl-CoA + CoA <=> 5-Methylhex-4-enoyl-CoA + Acetyl-CoA (R08091, EC 2.3.1.16). Catalysed by acetyl-CoA acyltransferase: O5O44_05560.
5-Methyl-3-oxo-4-hexenoyl-CoA => 3-Methylcrotonyl-CoA. 5-Methyl-3-oxo-4-hexenoyl-CoA + CoA <=> 3-Methylcrotonyl-CoA + Acetyl-CoA (R08095, EC 2.3.1.16). Catalysed by acetyl-CoA acyltransferase: O5O44_05560.
Nerol => cis-Citral. Nerol + NADP+ <=> cis-Citral + NADPH + H+ (R08083, EC 1.1.1.183). Catalysed by alcohol/geraniol dehydrogenase (NADP+): O5O44_06080.

The pathway described above: Pinene, camphor and geraniol degradation - Algibacter luteus
KEGG pathway alut00907
Class: Metabolism > Metabolism of terpenoids and polyketides
